# Protein modification > targeting peptide maturation > endomembrane system > SPC endoplasmic signal peptidase complex > component SPCs2

Organism: Tarenaya hassleriana
Source: MapMan bin assignment (PLAZA 5.0)

Genes assigned to this bin (2):
- THA.LOC104810073
- THA.LOC104824307

Identifier: 18.11.1.1.3
Parent bin: Protein modification > targeting peptide maturation > endomembrane system > SPC endoplasmic signal peptidase complex
